Organism: Physcomitrium patens
Source: MapMan bin assignment (MapMan store resource 542)

Component DRE2 (2):
pp3c13_7070v3.1, pp3c8_19850v3.1

Component TAH18 (1):
pp3c9_18000v3.1

MapMan bin: Coenzyme metabolism > iron-sulfur cluster assembly machinery > cytosolic CIA system > assembly phase > electron donor complex
Identifier: 7.11.3.1.1
Parent bin: Coenzyme metabolism > iron-sulfur cluster assembly machinery > cytosolic CIA system > assembly phase
Child terms with annotated genes: Coenzyme metabolism > iron-sulfur cluster assembly machinery > cytosolic CIA system > assembly phase > electron donor complex > component DRE2 (2); Coenzyme metabolism > iron-sulfur cluster assembly machinery > cytosolic CIA system > assembly phase > electron donor complex > component TAH18 (1)
